Organism: Sphingorhabdus contaminans. Proteins placed by automatic annotation (unreviewed entries).

Sub-pathway: FMN from riboflavin (ATP route)
Step 1 of 1: riboflavin kinase (EC 2.7.1.26); FAD synthase (EC 2.7.7.2). Genes: FOM92_13300 (A0A553WD74)
  riboflavin + ATP = FMN + ADP + H(+) [RHEA:14357]
  FMN + ATP + H(+) = FAD + diphosphate [RHEA:17237]

Pathway: FMN biosynthesis (cofactor biosynthesis) in Sphingorhabdus contaminans.
